One subsystem of Gut microbiome atlas model msp_0111, a genome-scale metabolic model of Faecalimonas umbilicata (metagenomic species pangenome msp_0111): 15 reactions.
The model file names no subsystems; reactions are grouped by the subsystem or pathway that their identifiers have in BiGG, VMH, KEGG or MetaCyc, so a group may be only a fragment of its pathway.

1. 5,6,7,8-Tetrahydrofolate:NAD+ oxidoreductase, EC 1.5.1.3
   NADH + H+ + Dihydrofolate => NAD + Tetrahydrofolate  (cytosol)

2. Formate:tetrahydrofolate ligase (ADP-forming), EC 3.5.4.9, 6.3.4.3
   ATP + Formate + Tetrahydrofolate => ADP + Phosphate + 10-Formyltetrahydrofolate  (cytosol)

3. 5,10-Methenyltetrahydrofolate 5-hydrolase(decyclizing), EC 3.5.4.9, 6.3.4.3
   H2O + 5-10-Methenyltetrahydrofolate <=> H+ + 10-Formyltetrahydrofolate  (cytosol)

4. 10-Formyltetrahydrofolate:L-methionyl-tRNA N-formyltransferase, EC 2.1.2.9
   10-Formyltetrahydrofolate + L-Methionyl-tRNA => H+ + Tetrahydrofolate + N-Formylmethionyl-tRNA  (cytosol)

5. dihydrofolate reductase, EC 1.5.1.3
   2 NADP + Tetrahydrofolate => 2 NADPH + 2 H+ + Folate  (cytosol)

6. 5,6,7,8-Tetrahydrofolate:NAD+ oxidoreductase, EC 1.5.1.3
   2 NAD + Tetrahydrofolate <=> 2 NADH + 2 H+ + Folate  (cytosol)

7. 5,6,7,8-Tetrahydrofolate:NADP+ oxidoreductase, EC 1.5.1.3
   NADPH + H+ + Dihydrofolate => NADP + Tetrahydrofolate  (cytosol)

8. 5,10-methylenetetrahydrofolate:NADP+ oxidoreductase, EC 1.5.1.5
   NADP + 5-10-Methylenetetrahydrofolate <=> NADPH + 5-10-Methenyltetrahydrofolate  (cytosol)

9. S-Aminomethyldihydrolipoylprotein:(6S)-tetrahydrofolate, EC 2.1.2.10
   H2O + 5-10-Methenyltetrahydrofolate <=> H+ + 5-Formyltetrahydrofolate  (cytosol)

10. 5-Formyltetrahydrofolate cyclo-ligase (ADP-forming), EC 6.3.3.2
   ATP + 5-Formyltetrahydrofolate => ADP + Phosphate + 5-10-Methenyltetrahydrofolate  (cytosol)

11. rxn03005, EC 2.1.2.2
   H2O + 5-10-Methenyltetrahydrofolate + GAR => 2 H+ + Tetrahydrofolate + N-Formyl-GAR  (cytosol)

12. 5-methyltetrahydrofolate:NADP+ oxidoreductase, EC 1.5.1.20, 1.7.99.5
   NADPH + H+ + 5-10-Methylenetetrahydrofolate => NADP + 5-Methyltetrahydrofolate  (cytosol)

13. Dihydrofolate:NAD+ oxidoreductase, EC 1.5.1.3
   NAD + Dihydrofolate => NADH + H+ + Folate  (cytosol)

14. Dihydrofolate:NADP+ oxidoreductase, EC 1.5.1.3
   NADP + Dihydrofolate => NADPH + H+ + Folate  (cytosol)

15. 5-methyltetrahydrofolate:NAD+ oxidoreductase, EC 1.5.1.20
   NADH + H+ + 5-10-Methylenetetrahydrofolate => NAD + 5-Methyltetrahydrofolate  (cytosol)

Subsystem: One carbon pool by folate